L-valine biosynthesis in Pyricularia grisea

Class: Amino-acid biosynthesis. Proteins placed by automatic annotation (unreviewed entries).

Sub-pathway: L-valine from pyruvate
Step 1 of 4: acetolactate synthase (EC 2.2.1.6). Genes: Q01154, PgNI_05940 (A0A6P8B4Q8)
  2 pyruvate + H(+) = (2S)-2-acetolactate + CO2 [RHEA:25249]
Step 2 of 4: ketol-acid reductoisomerase (NADP(+)) (EC 1.1.1.86); ketol-acid reductoisomerase [NAD(P)(+)] (EC 1.1.1.383). Genes: PgNI_03681 (A0A6P8BA51)
  (2R)-2,3-dihydroxy-3-methylbutanoate + NADP(+) = (2S)-2-acetolactate + NADPH + H(+) [RHEA:22068]
  (2R,3R)-2,3-dihydroxy-3-methylpentanoate + NADP(+) = (S)-2-ethyl-2-hydroxy-3-oxobutanoate + NADPH + H(+) [RHEA:13493]
Step 3 of 4: dihydroxy-acid dehydratase (EC 4.2.1.9). Genes: PgNI_08096 (A0A6P8AUM5), PgNI_06470 (A0A6P8B4S9)
  (2R,3R)-2,3-dihydroxy-3-methylpentanoate = (S)-3-methyl-2-oxopentanoate + H2O [RHEA:27694]
  (2R)-2,3-dihydroxy-3-methylbutanoate = 3-methyl-2-oxobutanoate + H2O [RHEA:24809]

Not placed at a step:
Other members. Genes: PgNI_08137 (A0A6P8AUE3)
